Organism: Afipia massiliensis. Proteins placed by automatic annotation (unreviewed entries).

Sub-pathway: isocitrate from oxaloacetate
Step 1 of 2: citrate synthase (unknown stereospecificity) (EC 2.3.3.16); citrate (Si)-synthase (EC 2.3.3.1). Genes: gltA (YH63_019425, A0A4U6BW52)
  oxaloacetate + acetyl-CoA + H2O = citrate + CoA + H(+) [RHEA:16845]
Step 1 of 2: citrate synthase (unknown stereospecificity) (EC 2.3.3.16); citrate (Si)-synthase (EC 2.3.3.1); 2-methylcitrate synthase (EC 2.3.3.5). Genes: prpC (YH63_003340, A0A4U6BJY9)
  oxaloacetate + acetyl-CoA + H2O = citrate + CoA + H(+) [RHEA:16845]
  propanoyl-CoA + oxaloacetate + H2O = (2S,3S)-2-methylcitrate + CoA + H(+) [RHEA:23780]
Step 2 of 2: aconitate hydratase (EC 4.2.1.3); 2-methylisocitrate dehydratase (EC 4.2.1.99). Genes: acnA (YH63_007995, A0A4U6BQT6)
  citrate = D-threo-isocitrate [RHEA:10336]
  (2S,3R)-3-hydroxybutane-1,2,3-tricarboxylate = 2-methyl-cis-aconitate + H2O [RHEA:17941]

Sub-pathway: succinate from succinyl-CoA (ligase route)
Step 1 of 1: succinate--CoA ligase (ADP-forming) (EC 6.2.1.5); succinate--CoA ligase (GDP-forming) (EC 6.2.1.4). Genes: sucD (YH63_008060, A0A4U6BLY5), sucD (YH63_012180, A0A4U6BTI1)
  succinate + ATP + CoA = succinyl-CoA + ADP + phosphate [RHEA:17661]
  GTP + succinate + CoA = succinyl-CoA + GDP + phosphate [RHEA:22120]
Step 1 of 1: succinate--CoA ligase (ADP-forming) (EC 6.2.1.5); succinate--CoA ligase (GDP-forming) (EC 6.2.1.4); malate--CoA ligase (EC 6.2.1.9). Genes: sucC (YH63_008050, A0A4U6BQU6), sucC (YH63_012175, A0A4V6BE93)
  succinate + ATP + CoA = succinyl-CoA + ADP + phosphate [RHEA:17661]
  GTP + succinate + CoA = succinyl-CoA + GDP + phosphate [RHEA:22120]
  (S)-malate + ATP + CoA = (S)-malyl-CoA + ADP + phosphate [RHEA:26193]

Sub-pathway: fumarate from succinate (eukaryal route)
Step 1 of 1: succinate dehydrogenase (EC 1.3.5.1). Genes: YH63_006895 (A0A4U6BLM4), YH63_006890 (A0A4U6BQ62)
  a quinone + succinate = fumarate + a quinol [RHEA:40523]

Sub-pathway: (S)-malate from fumarate
Step 1 of 1: fumarate hydratase (EC 4.2.1.2). Genes: fumC (YH63_012845, A0A4U6BT77)
  (S)-malate = fumarate + H2O [RHEA:12460]

Not placed at a step:
Other members. Genes: sdhD (YH63_006885, A0A4U6BLS3)

Pathway: tricarboxylic acid cycle (carbohydrate metabolism) in Afipia massiliensis.
